MapMan bin: Protein homeostasis > ubiquitin-proteasome system > ubiquitin-fold protein conjugation > ubiquitin conjugation (ubiquitylation) > ubiquitin-ligase E3 activities > RING-domain E3 ligase activities > RING-H2-class ligase activities > ATL-subclass ligase
Species: Zea mays
Database: MapMan bin assignment (MapMan store resource 537)
Identifier: 19.2.2.1.4.3.3.1
Parent bin: Protein homeostasis > ubiquitin-proteasome system > ubiquitin-fold protein conjugation > ubiquitin conjugation (ubiquitylation) > ubiquitin-ligase E3 activities > RING-domain E3 ligase activities > RING-H2-class ligase activities

Genes assigned to this bin (111):
LOC103644559, LOC100281301, LOC100217100, LOC103628699, LOC103639995, LOC100272434, LOC103627234, LOC100273652, LOC103627577, LOC100284937, LOC103626988, LOC100193547, LOC103637698, LOC109941975, LOC100274267, LOC103654184, LOC103651716, LOC103654086, Zm00001d024313, LOC100274562, LOC103639656, LOC100273075, LOC103629867, LOC100192054, LOC100274803,
LOC103653643, LOC103654657, LOC100285571, LOC109941568, LOC100382345, LOC100217255, LOC101027191, LOC100304207, LOC103627767, LOC103653528, Zm00001d029395, LOC103632881, LOC103642333, LOC103636912, LOC107326008, Zm00001d035393, LOC103653664, LOC103637965, LOC100284922, LOC100284483, LOC100281828, LOC100283118, LOC103648451, Zm00001d037023, LOC103635071,
LOC103637047, LOC100192844, LOC103627714, LOC100284205, Zm00001d022154, LOC103648484, LOC100279324, LOC100282035, Zm00001d016140, LOC103628322, LOC100273252, LOC100281635, LOC107403155, LOC100304262, LOC100281917, LOC100280861, LOC103645245, LOC103626372, LOC100280561, LOC100282936, Zm00001d046145, LOC103646378, LOC100274527, LOC100280560, LOC103629913,
LOC103629547, LOC103640000, LOC100191865, LOC103640726, LOC103654740, LOC103650460, LOC103631726, LOC103630232, Zm00001d037019, LOC100192737, LOC107521953, LOC100384078, LOC103653907, LOC103641925, LOC100286280, LOC100285970, LOC109945325, LOC103640533, LOC100280990, LOC113687189, LOC100280415, LOC100382173, LOC103630821, LOC100285097, LOC118473323,
LOC100383370, Zm00001d002608, LOC103625820, LOC103637601, LOC100279967, LOC100192846, LOC100279788, LOC100285415, LOC100280750, LOC100283712, LOC100192077
